Protein translocation > nucleus > nuclear pore complex (NPC) > outer ring > scaffold nucleoporin (NUP107)
Cucumis sativus, MapMan bin assignment (MapMan store resource 536)

Identifier: 23.5.1.1.2
Parent bin: Protein translocation > nucleus > nuclear pore complex (NPC) > outer ring

Genes assigned to this bin (1):
- csav3_7g034250
